Glycolate biosynthesis in Caballeronia fortuita

Class: Organic acid metabolism. Proteins placed by automatic annotation (unreviewed entries).

Sub-pathway: glycolate from 2-phosphoglycolate
Step 1 of 1: phosphoglycolate phosphatase (EC 3.1.3.18). Genes: AWB77_06571 (A0A158E6X1)
  2-phosphoglycolate + H2O = glycolate + phosphate [RHEA:14369]
